Gut microbiome atlas model msp_1228: Starch and sucrose metabolism
Organism: unclassified Clostridiales 1 (metagenomic species pangenome msp_1228)
12 reactions.
The model file names no subsystems; reactions are grouped by the subsystem or pathway that their identifiers have in BiGG, VMH, KEGG or MetaCyc, so a group may be only a fragment of its pathway.

- H2O + CELB -> 2 beta-D-Glucose in the cytosol. beta-D-Glucoside glucohydrolase (EC 3.2.1.21), no gene assigned.
- H2O + CELB -> 2 D-Glucose in the cytosol. 1,4-beta-D-Glucan glucohydrolase (EC 3.2.1.74, 3.2.1.21), no gene assigned.
- Maltose + Amylotriose <-> D-Glucose + Maltotetraose in the cytosol. Amylomaltase (maltotriose) (EC 2.4.1.25), no gene assigned.
- Maltose + Maltotetraose <-> D-Glucose + Maltopentaose in the cytosol. Amylomaltase (maltotetraose) (EC 2.4.1.25), no gene assigned.
- Maltose + Maltopentaose <-> D-Glucose + Maltohexaose in the cytosol. Amylomaltase (maltopentaose) (EC 2.4.1.25), no gene assigned.
- H2O + Trehalose 6-phosphate -> Phosphate + H+ + TRHL in the cytosol. Trehalose-6-phosphate phosphohydrolase (EC 3.1.3.12), no gene assigned.
- Phosphate + H+ + Starch <-> Glucose-1-phosphate + Amylose in the cytosol. 1,4-alpha-D-Glucan:orthophosphate alpha-D-glucosyltransferase (EC 2.4.1.1), no gene assigned.
- ATP + Glucose-1-phosphate <-> PPi + ADPglucose in the cytosol. ATP:alpha-D-glucose-1-phosphate adenyltransferase (EC 2.7.7.27), no gene assigned.
- H2O + Cyclomaltodextrin -> Maltodextrin in the cytosol. Cyclomaltodextrin dextrin-hydrolase (decyclizing) (EC 3.2.1.54), no gene assigned.
- H2O + D-Glucoside -> D-Glucose + ROH in the cytosol. D-Glucoside glucohydrolase (EC 3.2.1.21), no gene assigned.
- Starch -> 4 D-Glucose + Maltose in the cytosol. 1,4-alpha-D-Glucan maltohydrolase (EC 3.2.1.2), no gene assigned.
- H2O + Maltose -> 2 D-Glucose in the cytosol. alpha-D-Glucoside glucohydrolase (EC 3.2.1.20), no gene assigned.